Benzoate degradation - Enterobacter chengduensis
KEGG pathway echg00362
Organism: Enterobacter chengduensis (Prokaryotes > Bacteria > Enterobacteria > Enterobacter)
Derived from the reference map by orthology, which does not show that the pathway is active here.
Class: Metabolism > Xenobiotics biodegradation and metabolism

[Reactions]
* Cyclohexane-1-carboxylate => trans-4-Hydroxycyclohexanecarboxylate. Cyclohexane-1-carboxylate + 2 Reduced ferredoxin + Oxygen + 2 H+ <=> trans-4-Hydroxycyclohexanecarboxylate + 2 Oxidized ferredoxin + H2O (R13327, EC 1.14.15.40). Catalysed by ferredoxin, 2Fe-2S: fdx (FY206_18280).
* 2-Hydroxymuconate <=> gamma-Oxalocrotonate (R03966, EC 5.3.2.6). Catalysed by 4-oxalocrotonate tautomerase: pptA (FY206_13065).
* 3-Oxoadipyl-CoA => Succinyl-CoA + Acetyl-CoA. Succinyl-CoA + Acetyl-CoA <=> CoA + 3-Oxoadipyl-CoA (R00829, EC 2.3.1.16). Catalysed by acetyl-CoA acyltransferase: fadI (FY206_17415), fadA (FY206_23410).
* 2-Carboxy-2,5-dihydro-5-oxofuran-2-acetate <=> 2-Oxo-2,3-dihydrofuran-5-acetate. 2-Carboxy-2,5-dihydro-5-oxofuran-2-acetate <=> 2-Oxo-2,3-dihydrofuran-5-acetate + CO2 (R03470, EC 4.1.1.44). Catalysed by 4-carboxymuconolactone decarboxylase: FY206_12550.
* 3-Hydroxypimeloyl-CoA => 3-Oxopimeloyl-CoA. 3-Hydroxypimeloyl-CoA + NAD+ <=> 3-Oxopimeloyl-CoA + NADH + H+ (R05305, EC 1.1.1.35). Catalysed by 3-hydroxyacyl-CoA dehydrogenase / enoyl-CoA hydratase / 3-hydroxybutyryl-CoA epimerase: fadJ (FY206_17410); 3-hydroxyacyl-CoA dehydrogenase / enoyl-CoA hydratase / 3-hydroxybutyryl-CoA epimerase / enoyl-CoA isomerase: fadB (FY206_23405).
* 3-Oxopimeloyl-CoA => Glutaryl-CoA. 3-Oxopimeloyl-CoA + CoA <=> Glutaryl-CoA + Acetyl-CoA (R05586, EC 2.3.1.16). Catalysed by acetyl-CoA acyltransferase: fadI, fadA.
* Crotonoyl-CoA => (S)-3-Hydroxybutanoyl-CoA. (S)-3-Hydroxybutanoyl-CoA <=> Crotonoyl-CoA + H2O (R03026, EC 4.2.1.17). Catalysed by enoyl-CoA hydratase: FY206_11735; 3-hydroxyacyl-CoA dehydrogenase / enoyl-CoA hydratase / 3-hydroxybutyryl-CoA epimerase: fadJ; 3-hydroxyacyl-CoA dehydrogenase / enoyl-CoA hydratase / 3-hydroxybutyryl-CoA epimerase / enoyl-CoA isomerase: fadB.
* (S)-3-Hydroxybutanoyl-CoA => Acetoacetyl-CoA. (S)-3-Hydroxybutanoyl-CoA + NADP+ <=> Acetoacetyl-CoA + NADPH + H+ (R01976, EC 1.1.1.157). Catalysed by 3-hydroxybutyryl-CoA dehydrogenase: paaC (FY206_11745).
* Acetoacetyl-CoA => Acetyl-CoA. 2 Acetyl-CoA <=> CoA + Acetoacetyl-CoA (R00238, EC 2.3.1.16, 2.3.1.9). Catalysed by acetyl-CoA C-acetyltransferase: FY206_19910; acetyl-CoA acyltransferase: fadI, fadA.
